Clusters of the STRING functional association network
Organism: Lacticaseibacillus rhamnosus
Each line gives the genes, then the name.

AQG71554.1, ycjP, lacF_3, AQG71557.1, AQG73089.1, AQG73090.1, AQG73091.1, AQG73093.1, AQG73200.1, ugpE, ugpA, malK, AQG73268.1 -> Mixed, incl. Bacterial extracellular solute-binding protein, and ABC-type maltose transporter activity
AQG71483.1, rny, AQG71636.1, AQG71637.1, obgE, AQG72215.1, AQG72272.1, AQG72372.1, cshA, cshB, AQG74054.1 -> Mixed, incl. Pseudouridine synthase, RluC/RluD, and RNA helicase activity
AQG73200.1, ugpE, ugpA, malK, AQG73268.1 -> Bacterial extracellular solute-binding protein, and Transport-associated OB, type 2
puuR, potA, potB, ydcV, potD -> Polyamine transport, and Cupin domain
AQG71483.1, AQG72215.1, AQG72372.1, cshB, AQG74054.1 -> Pseudouridine synthase, RluC/RluD, and RNA helicase activity
AQG71577.1, AQG71578.1, AQG71579.1, AQG71580.1, AQG71799.1, AQG71800.1, AQG71801.1, AQG72281.1, AQG72396.1, AQG72397.1, AQG72398.1, AQG72773.1, AQG72774.1, AQG72775.1, AQG72776.1, AQG72777.1, AWJ15_09655, AQG73370.1, AQG73371.1, AQG73435.1, AQG73436.1, AQG73437.1, AQG73438.1, AQG73439.1, AQG73440.1, AQG73454.1, AQG73455.1, AQG73456.1, AQG73638.1, livH, AQG73640.1, AQG73641.1, livF, AQG73696.1, AQG73697.1, AQG73698.1, AQG73792.1, AQG73826.1, AQG73827.1, AQG73828.1, AQG73892.1, AQG73893.1 -> ABC transporters, and ABC-2 transporter-like
AWJ15_09655, AQG73370.1, AQG73371.1, AQG73435.1, AQG73436.1, AQG73437.1, AQG73438.1, AQG73439.1, AQG73440.1, AQG73454.1, AQG73455.1, AQG73456.1, AQG73638.1, livH, AQG73640.1, AQG73641.1, livF, AQG73696.1, AQG73697.1, AQG73698.1, AQG73792.1, AQG73826.1, AQG73827.1, AQG73828.1, AQG73892.1, AQG73893.1 -> Mostly uncharacterized, incl. ABC-2 type transporter, and ABC-2 transporter-like
AWJ15_09655, AQG73370.1, AQG73371.1, AQG73454.1, AQG73455.1, AQG73456.1, AQG73638.1, livH, AQG73640.1, AQG73641.1, livF, AQG73696.1, AQG73697.1, AQG73698.1, AQG73792.1, AQG73826.1, AQG73827.1, AQG73828.1, AQG73892.1, AQG73893.1 -> Mixed, incl. ABC-2 type transporter, and ABC-2 transporter-like
AWJ15_09655, AQG73370.1, AQG73371.1, AQG73696.1, AQG73697.1, AQG73698.1, AQG73792.1, AQG73826.1, AQG73827.1, AQG73828.1, AQG73892.1, AQG73893.1 -> Mixed, incl. ABC-2 transporter-like, and ABC-2 transporter
AQG73370.1, AQG73371.1, AQG73826.1, AQG73827.1, AQG73828.1, AQG73892.1, AQG73893.1 -> Mixed, incl. ABC-2 transporter, and ABC-type transporter activity
AWJ15_09655, AQG73696.1, AQG73697.1, AQG73698.1, AQG73792.1 -> ABC-2 transporter-like, and ABC transporter transmembrane region
AQG73638.1, livH, AQG73640.1, AQG73641.1, livF -> ABC transporter, permease, and Branched-chain amino acid transport
AQG73435.1, AQG73436.1, AQG73437.1, AQG73438.1, AQG73439.1, AQG73440.1 -> Mixed, incl. ABC-type transporter activity, and Histidine metabolism
AQG71577.1, AQG71578.1, AQG71579.1, AQG71580.1, AQG72281.1, AQG72396.1, AQG72397.1, AQG72398.1, AQG72773.1, AQG72774.1, AQG72775.1, AQG72776.1, AQG72777.1 -> Mixed, incl. Bacterial regulatory proteins, tetR family, and ABC-2 family transporter protein
AQG72773.1, AQG72774.1, AQG72775.1, AQG72776.1, AQG72777.1 -> Mixed, incl. Ferric iron binding, and ABC-2 family transporter protein
AQG72436.1, AWJ15_05415, AQG72846.1, AQG72847.1, AQG72848.1, AQG72849.1, AQG72850.1, AQG72851.1, AQG73519.1, AQG73520.1, AQG73521.1, AQG73523.1 -> Mixed, incl. Sulfur metabolism, and B3/4 domain
AQG72846.1, AQG72847.1, AQG72848.1, AQG72849.1, AQG72850.1 -> AMP-binding enzyme, and Sulfur metabolism
AQG71797.1, AQG72078.1, AQG72152.1, AQG72153.1, AQG72154.1, AQG72155.1, AQG72156.1, AQG72300.1, AQG72325.1, AQG72406.1, AQG72407.1, AQG72408.1, AQG72409.1, oppB_2, AQG72411.1, AQG72519.1, AQG72520.1, AQG72521.1, AQG72522.1, AQG72523.1, AQG72656.1, AQG72661.1, folT, AQG72714.1, AQG72715.1, AQG72716.1, AQG72717.1, AQG72718.1, AQG72864.1, ecfT, ecfA, cbiO, AQG72869.1, AQG73545.1, AQG73682.1, AQG73686.1, AQG73687.1, AQG73688.1, AQG73689.1, AQG73690.1, thiM, thiE, AQG73693.1, AQG73724.1, AQG73725.1, AQG73726.1, AQG73727.1, thiD -> Mixed, incl. Amide transport, and Nickel cation transmembrane transporter activity
AQG71797.1, AQG72078.1, AQG72152.1, AQG72153.1, AQG72154.1, AQG72155.1, AQG72156.1, AQG72406.1, AQG72407.1, AQG72408.1, AQG72409.1, oppB_2, AQG72411.1, AQG72519.1, AQG72520.1, AQG72521.1, AQG72522.1, AQG72523.1, AQG72661.1, AQG72714.1, AQG72715.1, AQG72716.1, AQG72717.1, AQG72718.1, AQG73545.1, AQG73682.1 -> Mixed, incl. Solute-binding protein family 5, and Nickel cation transmembrane transporter activity
AQG71797.1, AQG72152.1, AQG72153.1, AQG72154.1, AQG72155.1, AQG72156.1, AQG72406.1, AQG72407.1, AQG72409.1, oppB_2, AQG72411.1, AQG72519.1, AQG72520.1, AQG72521.1, AQG72522.1, AQG72523.1, AQG73545.1, AQG73682.1 -> Solute-binding protein family 5, and Nickel cation transmembrane transporter activity
AQG71797.1, AQG72152.1, AQG72153.1, AQG72154.1, AQG72155.1, AQG72156.1, AQG72519.1, AQG72520.1, AQG72521.1, AQG72522.1, AQG72523.1, AQG73545.1, AQG73682.1 -> Solute-binding protein family 5, and Nickel cation transmembrane transporter activity
AQG72519.1, AQG72520.1, AQG72521.1, AQG72522.1, AQG72523.1 -> Nickel cation transmembrane transporter activity, and Oligopeptide/dipeptide ABC transporter, C-terminal
AQG72152.1, AQG72153.1, AQG72154.1, AQG72155.1, AQG72156.1 -> Nickel cation transmembrane transporter activity, and Oligopeptide/dipeptide ABC transporter, C-terminal
AQG72406.1, AQG72407.1, AQG72409.1, oppB_2, AQG72411.1 -> Nickel cation transmembrane transporter activity, and Oligopeptide/dipeptide ABC transporter, C-terminal
AQG72078.1, AQG72661.1, AQG72714.1, AQG72715.1, AQG72716.1, AQG72717.1, AQG72718.1 -> Mixed, incl. Tetrapyrrole binding, and CNNM, transmembrane domain
AQG72300.1, AQG72325.1, AQG72656.1, folT, ecfT, ecfA, cbiO, AQG73686.1, AQG73687.1, AQG73688.1, AQG73689.1, AQG73690.1, thiM, thiE, AQG73693.1, AQG73724.1, AQG73725.1, AQG73726.1, AQG73727.1, thiD -> Mixed, incl. Thiamine biosynthetic process, and ABC transporter, CbiO/EcfA subunit
AQG72325.1, AQG72656.1, folT, ecfT, ecfA, cbiO, AQG73724.1, AQG73725.1, AQG73726.1, AQG73727.1 -> ABC transporter, CbiO/EcfA subunit, and ECF transporter, substrate-specific component
AQG72325.1, folT, ecfT, ecfA, cbiO -> ECF transporter, substrate-specific component, and ABC transporter, CbiO/EcfA subunit
AQG73689.1, thiM, thiE, AQG73693.1, thiD -> Thiamine biosynthetic process
AQG71514.1, pstC, pstA, pstB, pstB3_2, phoU, AQG71740.1, AQG71741.1, AQG71742.1, AQG71865.1, AQG72136.1, AQG72137.1, AWJ15_08320, AQG72973.1, AQG72974.1, AQG73021.1, AQG73022.1, AQG73025.1, purR_2, AQG73027.1, AQG73028.1 -> Mixed, incl. Phosphate ion transport, and Mtb iron assimilation by chelation
AQG71514.1, pstC, pstA, pstB, pstB3_2, phoU, AQG71740.1, AQG71741.1, AQG71742.1, AQG71865.1, AQG72136.1, AQG72137.1, AWJ15_08320, AQG72973.1, AQG72974.1 -> Phosphate ion transport, and Mtb iron assimilation by chelation
AQG71740.1, AQG71741.1, AQG71742.1, AQG72136.1, AQG72137.1 -> ABC transporter transmembrane region
AQG71514.1, pstC, pstA, pstB, pstB3_2 -> Inorganic phosphate transmembrane transporter activity
AQG73021.1, AQG73022.1, AQG73025.1, purR_2, AQG73027.1, AQG73028.1 -> Mixed, incl. Uncharacterised protein family (UPF0014), and VanZ-like
AQG71991.1, AQG72287.1, AQG72288.1, AQG72355.1, AQG72356.1, AQG72357.1, AQG72443.1, hemH, AQG74145.1, AQG72588.1, AQG72589.1, AQG72700.1, prsA-2, AWJ15_07140, AQG72771.1, AQG72772.1, AQG72783.1, AQG72824.1, AQG72827.1, AQG72828.1, AQG72829.1, AQG72830.1, czrA_2, AQG72832.1, mntB, AQG72834.1, AQG72839.1, AWJ15_08420, AQG72988.1, AQG72989.1, proV_4, AQG73064.1, AQG73231.1, AQG73407.1, AQG73408.1, AQG73409.1, AQG73410.1, AQG73411.1, AQG73412.1, AQG73413.1, yehW, AQG73415.1, opuCb, proV_1, AQG73418.1, AQG73419.1, AQG73420.1, AQG73421.1, AQG73469.1, AQG73470.1, AQG73471.1, AQG73473.1, AQG73490.1, AQG73491.1, AQG73620.1, AQG73621.1, znuB, dtxR, perR -> Mixed, incl. Cation transport, and Transporter complex
AQG72287.1, AQG72288.1, AQG74145.1, AQG72588.1, AQG72589.1, AWJ15_07140, AQG72771.1, AQG72772.1, AQG72827.1, AQG72828.1, AQG72829.1, AQG72830.1, czrA_2, proV_4, AQG73064.1, AQG73231.1, AQG73407.1, AQG73408.1, AQG73409.1, AQG73410.1, AQG73411.1, AQG73412.1, AQG73413.1, yehW, AQG73415.1, opuCb, proV_1, AQG73418.1, AQG73419.1, AQG73420.1, AQG73421.1, AQG73469.1, AQG73470.1, AQG73471.1, AQG73473.1, AQG73490.1, AQG73491.1 -> Mixed, incl. ATPase-coupled cation transmembrane transporter activity, and ABC-type glycine betaine transport system, substrate-binding domain
AQG72287.1, AQG72288.1, AWJ15_07140, AQG72771.1, AQG72772.1, AQG72827.1, AQG72828.1, AQG72829.1, AQG72830.1, czrA_2, AQG73231.1, AQG73418.1, AQG73419.1, AQG73420.1, AQG73421.1, AQG73469.1, AQG73470.1, AQG73471.1, AQG73473.1, AQG73490.1, AQG73491.1 -> Mixed, incl. ATPase-coupled cation transmembrane transporter activity, and Copper ion transport
AQG72287.1, AQG72288.1, AWJ15_07140, AQG72771.1, AQG72772.1, AQG73231.1, AQG73418.1, AQG73419.1, AQG73420.1, AQG73421.1, AQG73490.1, AQG73491.1 -> Mixed, incl. ATPase-coupled cation transmembrane transporter activity, and Copper ion transport
AWJ15_07140, AQG72771.1, AQG72772.1, AQG73418.1, AQG73419.1, AQG73420.1, AQG73421.1 -> Mixed, incl. Copper ion transport, and Ferric iron binding
AQG71746.1, prfA, prmC, rimN, AQG73580.1 -> Mixed, incl. RF-1 domain, and Protein alkylation
